chlorophyll a degradation I

Organism: Zea mays Ki11
Source: MaizeGDB_E2P2_Ki11 E2P2 pathway table (computationally predicted pathway/genome database)

Identifier: PWY-5098
Pathway class: Chlorophyll a Degradation
Evidence in the reference record: computational

Summary (from the reference record of this pathway):
General Information: Chlorophyll degradation, corresponding to the loss of green color, is an integral part of leaf senescence and fruit ripening [PMID 16113212, 15012204, 10767575, 12675736]. Chlorophyll degradation occurs in plastids and is divided into early steps which are common to all plants and lead to the production of a colourless, blue-fluorescing intermediate (primary fluorescent chlorophyll catabolite or pFCC) via the formation of a red chlorophyll catabolite (RCC). The final steps of chlorophyll catabolism are species-specific and involve a diversity of modifications of pFCC before the catabolites are finally stored in the vacuole in the form of NCCs [PMID 15012204, 16448336]. NCCs share a common tetrapyrrolic skeleton with an oxygenolytically opened porphyrin macrocycle, with peripheral, species-specific modification at several side chains within different NCCs. The final conversion of modified FCCs to NCCs is a non-enzymatic reaction catalyzed by the acidic vacuolar pH. Enzymatic steps: One of the first step of chlorophyll degradation is dephytylation, or removal of the phytol moiety of the compound. A substantial portion of this phytol remains esterified with fatty acids and with acetic acid, whilst the rest is photooxidatively converted into various isoprenoid compounds. This step is catalyzed by chlorophyllases which have been described in several plants species (for review see [PMID 16448336]) and acts primarily on chlorophyll a. The second enzyme of the pathway, Mg dechelatase, remains elusive. This enzyme catalyzes the release of Mg2+ from chlorophyllide a in exchange from two protons to form pheophorbide a. Since the purification of the protein has been unsuccessful and has led to the detection of a low-molecular-weight compound rather than a protein, the removal of Mg2+ from chlorophyllide a has been postulated to be performed by a 'Mg-dechelating substance', or MCS. It is uncertain whether MCS represents an active cofactor of Mg-dechelatase. The structure of either Mg-dechelatase or MCS remains to be determined [PMID 16448336]. The next two steps are decisive in the loss of green colour. The ring-opening of, and production of the first identifiable colourless product pFCC from pheophorbide a requires two proteins from gerontoplasts membranes and stroma. Opening of the ring through oxygenolysis of pheophorbide a is catalyzed by the membrane-localized, nonheme iron-containing monooxygenase, pheophorbide a oxygenase (PaO) which yields red bilin RCC. This compound is channeled to RCCR which further reduces it to form pFCC. Both enzymes use reduced ferredoxin as immediate electron donor[PMID 15012204].

Reaction steps:
1. chlorophyll a + H2O => H+ + chlorophyllide a + phytol (EC 3.1.1.14; RXN-7738)
   enzyme: chlorophyllase, encoded by Zm00030ab039080, Zm00030ab047910, Zm00030ab308710
2. chlorophyllide a + 2 H+ => pheophorbide a + Mg2+ (EC 4.99.1.10; RXN-7739)
   no enzyme is linked to this step in the database
3. pheophorbide a + dioxygen + 2 reduced ferredoxin [iron-sulfur] cluster + 2 H+ => epoxypheophorbide a + H2O + 2 oxidized ferredoxin [iron-sulfur] cluster (RXN-17252)
   no enzyme is linked to this step in the database
4. epoxypheophorbide a + H2O => red chlorophyll catabolite (RXN-17253; spontaneous)
5. red chlorophyll catabolite + 2 reduced ferredoxin [iron-sulfur] cluster + 2 H+ => primary fluorescent chlorophyll catabolite + 2 oxidized ferredoxin [iron-sulfur] cluster (EC 1.3.7.12; RXN-7741)
   enzyme: red chlorophyll catabolite reductase, encoded by Zm00030ab027930
6. pheophorbide a + H2O + H+ => pyropheophorbide a + methanol + CO2 (EC 3.1.1.82; 3.1.1.82-RXN)
   enzyme: pheophorbidase, encoded by Zm00030ab174310
   follows step 2

Genes (5): Zm00030ab039080, Zm00030ab047910, Zm00030ab308710, Zm00030ab027930, Zm00030ab174310
